1,4-dihydroxy-2-naphthoate biosynthesis in Haloplanus salinarum

Class: Quinol/quinone metabolism. Proteins placed by automatic annotation (unreviewed entries).

Sub-pathway: 1,4-dihydroxy-2-naphthoate from chorismate
Step 2 of 7: 2-succinyl-5-enolpyruvyl-6-hydroxy-3-cyclohexene-1-carboxylic-acid synthase (EC 2.2.1.9). Genes: menD (EI982_03995, A0A6B9FCQ1)
  isochorismate + 2-oxoglutarate + H(+) = 5-enolpyruvoyl-6-hydroxy-2-succinyl-cyclohex-3-ene-1-carboxylate + CO2 [RHEA:25593]
Step 4 of 7: o-succinylbenzoate synthase (EC 4.2.1.113). Genes: menC (EI982_04025, A0A6B9F194)
  (1R,6R)-6-hydroxy-2-succinyl-cyclohexa-2,4-diene-1-carboxylate = 2-succinylbenzoate + H2O [RHEA:10196]
Step 6 of 7: 1,4-dihydroxy-2-naphthoyl-CoA synthase (EC 4.1.3.36). Genes: menB (EI982_04005, A0A6B9F3W7)
  2-succinylbenzoyl-CoA + H(+) = 1,4-dihydroxy-2-naphthoyl-CoA + H2O [RHEA:26562]
